A KEGG organism pathway
Organism: Molossus molossus (Pallas's mastiff bat) (Eukaryotes > Animals > Mammals > Chiroptera)
The steps and any description are KEGG's general ones. This genome's genes are matched to them by orthology.

Interactions and regulation (reference wiring, genes placed by orthology)
- Key: -> activation, -| inhibition, => induced expression, =| repressed expression, --- binding, -+- dissociation, ..> indirect effect, -/- lost interaction, ... state change.
- IL6 -> the complex of IL6ST + IL6R
- 118629333 [IFNA]/118629850 [IFNA] -> the complex of IFNAR2 + IFNAR1
- TNF -> TNFRSF1A; TNFRSF1B
- CCL1 -> CCR8; ACKR4
- CCL25 -> CCR9; ACKR4
- CCL19 -> ACKR4; CCR7
- 118630085 [CCL21] -> ACKR4; CCR7
- 118634314 [CCL3]/118634427 [CCL3] -> 118633424 [CCR5]
- 118634379 [CCL4]/118634535 [CCL4] -> 118633424 [CCR5]
- 118626364 [CXCL1_2_3]/118643206 [CXCL1_2_3]/118643274 [CXCL1_2_3] -> 118625201 [CXCR2]
- CXCL5 -> 118625201 [CXCR2]
- CXCL8/118626319 [IL8]/118636257 [IL8] -> 118625201 [CXCR2]
- IL2 -> the complex of IL2RG + IL2RB + IL2RA; the complex of IL2RG + IL2RB
- IL4 -> the complex of 118641533 [IL4R]/118641654 [IL4R] + IL2RG
- IL7 -> the complex of IL7R + IL2RG
- IL11 -> the complex of IL11RA + IL6ST
- IL12A/IL12B -> the complex of IL12RB2 + IL12RB1
- IL23A -> the complex of IL12RB1 + IL23R
- IFNB1 -> the complex of IFNAR2 + IFNAR1
- 118629845 [IFNW]/118629890 [IFNW]/118629891 [IFNW] -> the complex of IFNAR2 + IFNAR1
- IFNK -> the complex of IFNAR2 + IFNAR1
- IFNE -> the complex of IFNAR2 + IFNAR1
- IFNG -> the complex of IFNGR2 + IFNGR1
- LTA -> TNFRSF1A; TNFRSF1B; LTBR; 118626934 [TNFRSF14]/118643384 [TNFRSF14]
- LTB -> LTBR
- TNFSF14 -> LTBR; 118626934 [TNFRSF14]/118643384 [TNFRSF14]; TNFRSF6B
- FASLG -> TNFRSF6B; FAS
- TGFB1 is linked to the complex of TGFBR1 + TGFBR2 (relation type not given)
- TGFB2 is linked to the complex of TGFBR1 + TGFBR2 (relation type not given)
- TGFB3 is linked to the complex of TGFBR1 + TGFBR2 and the complex of ACVRL1 + TGFBR2 (relation type not given)
- GDF15 is linked to TGFBR2 (relation type not given)
- BMP2 -> the complex of BMPR1A + ACVR2A; the complex of BMPR1A + ACVR2B; the complex of BMPR1A + BMPR2; the complex of ACVR2A + BMPR1B; the complex of BMPR1B + ACVR2B; the complex of BMPR2 + BMPR1B
- BMP4/118618825 [BMP4] -> the complex of BMPR1A + ACVR2A; the complex of BMPR1A + ACVR2B; the complex of BMPR1A + BMPR2; the complex of ACVR2A + BMPR1B; the complex of BMPR1B + ACVR2B; the complex of BMPR2 + BMPR1B
- GDF5 -> the complex of BMPR1A + ACVR2A; the complex of BMPR1A + ACVR2B; the complex of BMPR1A + BMPR2; the complex of ACVR2A + BMPR1B; the complex of BMPR1B + ACVR2B; the complex of BMPR2 + BMPR1B
- GDF6 -> the complex of BMPR1A + ACVR2A; the complex of BMPR1A + ACVR2B; the complex of BMPR1A + BMPR2; the complex of ACVR2A + BMPR1B; the complex of BMPR1B + ACVR2B; the complex of BMPR2 + BMPR1B
- CCL17 -> CCR4
- CCL22 -> CCR4
- CCL5 -> CCR4; 118633424 [CCR5]; 118633347 [CCR3]; 118633353 [CCR1]
- PPBP -> 118625201 [CXCR2]
- 118630882 [PF4] -> CXCR3
- CXCL9 -> CXCR3
- CXCL10 -> CXCR3
- CXCL11 -> CXCR3
- IL9 -> the complex of 118642166 [IL9R] + IL2RG
- IL15 -> the complex of IL15RA + IL2RG + IL2RB
- IL21 -> the complex of IL21R + IL2RG
- IL27/EBI3 -> the complex of IL27RA + IL6ST
- IL1A -> the complex of IL1RAP + IL1R1; IL1R2
- IL1B -> the complex of IL1RAP + IL1R1; IL1R2
- IL1RN -> IL1R2
- IL1RN -| the complex of IL1RAP + IL1R1
- IL36RN -> the complex of IL1RAP + IL36R
- TNFSF15 -> TNFRSF6B; TNFRSF25
- TNFSF10 -> 118643808 [TNFRSF10A_B]
- GDF2 is linked to the complex of ACVRL1 + ACVR2A and the complex of ACVRL1 + BMPR2 (relation type not given)
- BMP10 is linked to the complex of ACVRL1 + ACVR2A and the complex of ACVRL1 + BMPR2 (relation type not given)
- INHA is linked to ACVR2A and ACVR2B (relation type not given)
- BMP3 is linked to ACVR2B (relation type not given)
- GDF7 -> the complex of BMPR1A + ACVR2A; the complex of BMPR1A + ACVR2B; the complex of BMPR1A + BMPR2; the complex of ACVR2A + BMPR1B; the complex of BMPR1B + ACVR2B; the complex of BMPR2 + BMPR1B
- BMP15 -> the complex of BMPR2 + BMPR1B
- 118634314 [CCL3]/118634427 [CCL3] -> 118633353 [CCR1]
- 118634834 [CCL8] -> 118633424 [CCR5]; ACKR4; CCR2; 118633353 [CCR1]
- 118634315 [CCL14] -> 118633353 [CCR1]
- CXCL13 -> CXCR3; CXCR5
- CXCL12 -> CXCR4; ACKR3
- CXCL16 -> CXCR6
- TSLP -> the complex of CRLF2 + IL7R
- CLCF1 -> the complex of CNTFR + LIFR + IL6ST
- CNTF -> the complex of CNTFR + LIFR + IL6ST
- CTF1 -> the complex of LIFR + IL6ST
- LIF -> the complex of LIFR + IL6ST
- 118631045 [IL36B] -> the complex of IL1RAP + IL36R
- IL38 -> the complex of IL1RAP + IL36R
- IL37 -> the complex of IL18RAP + IL18R1
- IL18 -> the complex of IL18RAP + IL18R1
- EDA -> EDAR
- EDA -> EDA2R
- NGF -> NGFR
- GDF10 is linked to the complex of ACVR1B + ACVR2A (relation type not given)
- GDF11 is linked to the complex of TGFBR1 + ACVR2A, the complex of TGFBR1 + ACVR2B, the complex of ACVR1B + ACVR2A and the complex of ACVR1B + ACVR2B (relation type not given)
- 118634313 [CCL15_23]/118634927 [CCL15_23] -> 118633353 [CCR1]
- 118634313 [CCL15_23]/118634927 [CCL15_23] -> 118633347 [CCR3]
- 118634851 [CCL13] -> 118633353 [CCR1]; 118633347 [CCR3]; ACKR4; CCR2
- IL5 -> the complex of IL5RA + CSF2RB
- CSF2 -> the complex of CSF2RB + CSF2RA/118636238 [CSF2RA]
- IL4 -> 118641533 [IL4R]/118641654 [IL4R]; the complex of IL13RA1 + 118641533 [IL4R]/118641654 [IL4R]; the complex of 118641533 [IL4R]/118641654 [IL4R] + IL13RA2
- OSM -> the complex of LIFR + IL6ST
- OSM -> the complex of OSMR + IL6ST
- IL17A -> the complex of IL17RA + IL17RC
- IL33 -> the complex of IL33R + IL1RAP
- TNFSF11 -> TNFRSF11B; TNFRSF11A
- TNFSF12 -> TNFRSF12A
- CD70 -> CD27
- TNFSF8 -> TNFRSF8
- INHBA is linked to the complex of ACVR1B + ACVR2A and the complex of ACVR1B + ACVR2B (relation type not given)
- INHBB is linked to the complex of ACVR1B + ACVR2A, the complex of ACVR1B + ACVR2B, the complex of ACVR1C + ACVR2A and the complex of ACVR1C + ACVR2B (relation type not given)
- GDF1 is linked to the complex of ACVR1B + ACVR2A, the complex of ACVR1B + ACVR2B, the complex of ACVR1C + ACVR2A and the complex of ACVR1C + ACVR2B (relation type not given)
- GDF3 is linked to the complex of ACVR1B + ACVR2A, the complex of ACVR1B + ACVR2B, the complex of ACVR1C + ACVR2A and the complex of ACVR1C + ACVR2B (relation type not given)
- NODAL is linked to the complex of ACVR1B + ACVR2A, the complex of ACVR1B + ACVR2B, the complex of ACVR1C + ACVR2A and the complex of ACVR1C + ACVR2B (relation type not given)
- MSTN -> the complex of TGFBR1 + ACVR2B; the complex of ACVR1B + ACVR2B
- BMP5 -> the complex of ACVR2A + ACVR1; the complex of ACVR1 + ACVR2B; the complex of BMPR2 + ACVR1; the complex of BMPR1A + ACVR2A; the complex of BMPR1A + ACVR2B; the complex of BMPR1A + BMPR2; the complex of BMPR1B + ACVR2A; the complex of BMPR1B + ACVR2B; the complex of BMPR2 + BMPR1B
- BMP6 -> the complex of ACVR2A + ACVR1; the complex of ACVR1 + ACVR2B; the complex of BMPR2 + ACVR1; the complex of BMPR1A + ACVR2A; the complex of BMPR1A + ACVR2B; the complex of BMPR1A + BMPR2; the complex of BMPR1B + ACVR2A; the complex of BMPR1B + ACVR2B; the complex of BMPR2 + BMPR1B
- BMP7 -> the complex of ACVR2A + ACVR1; the complex of ACVR1 + ACVR2B; the complex of BMPR2 + ACVR1; the complex of BMPR1A + ACVR2A; the complex of BMPR1A + ACVR2B; the complex of BMPR1A + BMPR2; the complex of BMPR1B + ACVR2A; the complex of BMPR1B + ACVR2B; the complex of BMPR2 + BMPR1B
- 118626644 [BMP8]/118626872 [BMP8] -> the complex of ACVR2A + ACVR1; the complex of ACVR1 + ACVR2B; the complex of BMPR2 + ACVR1; the complex of BMPR1A + ACVR2A; the complex of BMPR1A + ACVR2B; the complex of BMPR1A + BMPR2; the complex of BMPR1B + ACVR2A; the complex of BMPR1B + ACVR2B; the complex of BMPR2 + BMPR1B
- 118634634 [CCL2] -> CCR2
- 118634641 [CCL11] -> 118633347 [CCR3]
- CCL24 -> 118633347 [CCR3]
- CCL26 -> 118633347 [CCR3]
- 118637888 [XCL] -> XCR1
- IL13 -> the complex of IL13RA1 + 118641533 [IL4R]/118641654 [IL4R]; the complex of 118641533 [IL4R]/118641654 [IL4R] + IL13RA2; IL13RA1; IL13RA2
- IL10 -> the complex of IL10RB + IL10RA
- IL19 -> the complex of IL20RA + IL20RB
- IL17F -> the complex of IL17RA + IL17RC
- IL17B -> IL17RB
- IL17C -> IL17RE
- CD40LG -> CD40
- TNFSF9 -> TNFRSF9
- TNFSF4 -> TNFRSF4
- TNFSF18 -> TNFRSF18
- GDF9 is linked to the complex of ACVR1B + BMPR2 (relation type not given)
- CCL27/118630036 [CCL27] -> CCR2; 118633347 [CCR3]; CCR10
- CCL28 -> 118633347 [CCR3]; CCR10
- CCL20 -> CCR6
- CX3CL1 -> CX3CR1
- EPO -> EPOR
- 118634340 [GH] -> GHR
- PRL -> PRLR
- THPO -> MPL
- IL20 -> the complex of IL20RA + IL20RB; the complex of IL22RA1 + IL20RB
- IL24 -> the complex of IL20RA + IL20RB; the complex of IL22RA1 + IL20RB
- IL22 -> the complex of IL10RB + IL22RA1
- IL26 -> the complex of IL20RA + IL10RB
- IL25 -> the complex of IL17RB + IL17RA
- IL16 -> CD4
- TNFSF13 -> TNFRSF17; TNFRSF13B
- TNFSF13B -> TNFRSF17; TNFRSF13B; TNFRSF13C
- AMH is linked to the complex of ACVR1 + AMHR2 and the complex of BMPR1A + AMHR2 (relation type not given)
- CSF3 -> CSF3R
- LEP -> LEPR
- 118638902 [IFNL2_3]/118638906 [IFNL2_3]/118638907 [IFNL2_3] -> the complex of IL10RB + IFNLR1
- 118639483 [IFNL1] -> the complex of IL10RB + IFNLR1
- IL34 -> CSF1R
- CSF1 -> CSF1R

Genes
- EPOR (118615339): erythropoietin receptor [K05079]
- GDF15 (118615439): LOW QUALITY PROTEIN: growth/differentiation factor 15 [K05504]
- RELL2 (118615453): RELT-like protein 2 isoform X1 [K26541]
- GDF1 (118615482): embryonic growth/differentiation factor 1 [K05495]
- GDF9 (118615553): growth/differentiation factor 9 isoform X1 [K22673]
- CXCL14 (118615647): C-X-C motif chemokine 14 [K10033]
- IL12B (118615760): interleukin-12 subunit beta [K05425]
- TNFSF14 (118615783): tumor necrosis factor ligand superfamily member 14 [K05477]
- CSF2 (118615980): granulocyte-macrophage colony-stimulating factor [K05427]
- IL17B (118616050): interleukin-17B [K05490]
- EBI3 (118616164): interleukin-27 subunit beta [K24476]
- IL27RA (118616262): interleukin-27 receptor subunit alpha [K19598]
- IL4 (118616277): interleukin-4 [K05430]
- IL15 (118616314): interleukin-15 isoform X1 [K05433]
- IL13 (118616327): interleukin-13 [K05435]
- AMH (118616335): muellerian-inhibiting factor [K04665]
- IL21 (118616396): interleukin-21 [K05434]
- CSF1R (118616505): macrophage colony-stimulating factor 1 receptor [K05090; EC 2.7.10.1]
- IL25 (118616866): interleukin-25 [K05493]
- IL1RAP (118617067): interleukin-1 receptor accessory protein isoform X1 [K04723]
- TNFSF10 (118617099): tumor necrosis factor ligand superfamily member 10 isoform X1 [K04721]
- IFNAR1 (118617107): interferon alpha/beta receptor 1 isoform X1 [K05130]
- IFNGR2 (118617140): interferon gamma receptor 2 isoform X1 [K05133]
- IFNAR2 (118617288): interferon alpha/beta receptor 2 [K05131]
- THPO (118617476): thrombopoietin isoform X1 [K06854]
- IL15RA (118617636): interleukin-15 receptor subunit alpha isoform X1 [K05074]
- IL12A (118617678): interleukin-12 subunit alpha [K05406]
- IL10RB (118617730): interleukin-10 receptor subunit beta [K05135]
- CXCL11 (118618109): C-X-C motif chemokine 11 [K12672]
- CXCL10 (118618117): C-X-C motif chemokine 10 [K12671]
- BMP7 (118618336): bone morphogenetic protein 7 [K16621]
- TNFRSF6B (118618394): tumor necrosis factor receptor superfamily member 6B [K05143]
- BMP2 (118618684): bone morphogenetic protein 2 [K21283]
- CD40 (118618725): tumor necrosis factor receptor superfamily member 5 isoform X1 [K03160]
- 118618825: LOW QUALITY PROTEIN: bone morphogenetic protein 4-like [K04662]
- TNFRSF11A (118618881): tumor necrosis factor receptor superfamily member 11A [K05147]
- GDF5 (118618899): growth/differentiation factor 5 [K04664]
- LEP (118620004): leptin [K05424]
- INHBA (118620063): inhibin beta A chain [K04667]
- IL6 (118620458): interleukin-6 isoform X1 [K05405]
- CXCL9 (118620671): C-X-C motif chemokine 9 [K05416]
- CCR6 (118620807): C-C chemokine receptor type 6 [K04181]
- IL17A (118620819): interleukin-17A [K05489]
- IFNGR1 (118621177): interferon gamma receptor 1 [K05132]
- IL17F (118621408): interleukin-17F [K05494]
- BMP5 (118621494): bone morphogenetic protein 5 isoform X1 [K04663]
- TNFRSF21 (118621516): tumor necrosis factor receptor superfamily member 21 [K05157]
- TNF (118621647): tumor necrosis factor [K03156]
- IL20RA (118621756): interleukin-20 receptor subunit alpha [K05136]
- LTA (118621917): lymphotoxin-alpha [K05468]
- LTB (118621963): lymphotoxin-beta isoform X1 [K03157]
- TNFRSF19 (118622740): tumor necrosis factor receptor superfamily member 19 [K05155]
- TNFSF13B (118622785): tumor necrosis factor ligand superfamily member 13B isoform X1 [K05476]
- TNFSF11 (118622793): tumor necrosis factor ligand superfamily member 11 [K05473]
- CD27 (118623576): CD27 antigen isoform X1 [K05144]
- CSF2RB (118623610): cytokine receptor common subunit beta [K04738]
- IL17D (118623855): interleukin-17D [K05492]
- IL23A (118623879): interleukin-23 subunit alpha [K05426]
- CD4 (118623896): T-cell surface glycoprotein CD4 [K06454]
- TNFRSF1A (118623904): tumor necrosis factor receptor superfamily member 1A [K03158]
- IL17RA (118623995): interleukin-17 receptor A isoform X1 [K05164]
- IL2RB (118624074): interleukin-2 receptor subunit beta isoform X1 [K05069]
- TNFRSF13C (118624138): LOW QUALITY PROTEIN: tumor necrosis factor receptor superfamily member 13C [K05151]
- LTBR (118624291): tumor necrosis factor receptor superfamily member 3 [K03159]
- GDF11 (118624300): growth/differentiation factor 11 [K22679]
- AMHR2 (118624375): anti-Muellerian hormone type-2 receptor isoform X1 [K04672; EC 2.7.11.30]
- ACVRL1 (118624436): serine/threonine-protein kinase receptor R3 [K13594; EC 2.7.11.30]
- ACVR1B (118624469): activin receptor type-1B isoform X1 [K13567; EC 2.7.11.30]
- IL22 (118624482): interleukin-22 [K05445]
- GDF3 (118624545): growth/differentiation factor 3 [K22672]
- INHBE (118624685): inhibin beta E chain [K22689]
- IFNG (118624687): interferon gamma [K04687]
- INHBC (118624706): inhibin beta C chain [K22688]
- IL26 (118624747): interleukin-26 [K05446]
- MSTN (118625105): growth/differentiation factor 8 [K05497]
- 118625201: C-X-C chemokine receptor type 2-like [K05050]
- ACVR1C (118625340): activin receptor type-1C isoform X1 [K13568; EC 2.7.11.30]
- BMPR2 (118625348): bone morphogenetic protein receptor type-2 [K04671; EC 2.7.11.30]
- ACKR3 (118625405): atypical chemokine receptor 3 [K04304]
- CXCR4 (118625406): C-X-C chemokine receptor type 4 [K04189]
- ACVR2A (118625581): activin receptor type-2A isoform X1 [K04670; EC 2.7.11.30]
- ACVR1 (118625669): activin receptor type-1 [K04675; EC 2.7.11.30]
- INHBB (118625674): inhibin beta B chain [K22687]
- CCL20 (118625758): C-C motif chemokine 20 [K14625]
- INHA (118625763): inhibin alpha chain [K05500]
- PRL (118626233): prolactin [K05439]
- TNFRSF1B (118626273): tumor necrosis factor receptor superfamily member 1B [K05141]
- CXCL5 (118626277): C-X-C motif chemokine 5 [K05506]
- 118626319: C-X-C motif chemokine 15-like [K10030]
- CSF3R (118626357): granulocyte colony-stimulating factor receptor isoform X1 [K05061]
- 118626364: growth-regulated protein homolog gamma-like [K05505]
- LEPR (118626498): leptin receptor [K05062]
- TNFRSF8 (118626534): tumor necrosis factor receptor superfamily member 8 [K05145]
- IFNLR1 (118626539): interferon lambda receptor 1 isoform X1 [K05140]
- IL12RB2 (118626554): interleukin-12 receptor subunit beta-2 [K05064]
- TNFRSF25 (118626627): tumor necrosis factor receptor superfamily member 25 isoform X1 [K05160]
- 118626644: bone morphogenetic protein 8B [K16622]
- BMP6 (118626649): bone morphogenetic protein 6 [K16620]
- IL23R (118626700): interleukin-23 receptor [K05065]
- MPL (118626710): thrombopoietin receptor [K05082]
- 118626872: bone morphogenetic protein 8B [K16622]
- 118626934: tumor necrosis factor receptor superfamily member 14-like [K05152]
- TNFRSF9 (118626999): tumor necrosis factor receptor superfamily member 9 [K05146]
- EDAR (118627026): tumor necrosis factor receptor superfamily member EDAR [K05162]
- IL22RA1 (118627259): interleukin-22 receptor subunit alpha-1 [K05138]
- CNTF (118627646): ciliary neurotrophic factor [K05420]
- RELT (118627858): tumor necrosis factor receptor superfamily member 19L [K05156]
- IL18 (118628149): interleukin-18 [K05482]
- CXCR5 (118628178): C-X-C chemokine receptor type 5 [K04190]
- CLCF1 (118628843): cardiotrophin-like cytokine factor 1 [K05421]
- IL10RA (118628845): interleukin-10 receptor subunit alpha [K05134]
- IFNB1 (118629329): interferon beta [K05415]
- 118629333: interferon omega-1-like [K05414]
- IFNE (118629334): LOW QUALITY PROTEIN: interferon epsilon [K05442]
- TGFBR1 (118629403): TGF-beta receptor type-1 [K04674; EC 2.7.11.30]
- RELL1 (118629425): RELT-like protein 1 isoform X1 [K26541]
- TNFSF8 (118629579): tumor necrosis factor ligand superfamily member 8 [K05471]
- IL11RA (118629667): interleukin-11 receptor subunit alpha [K05056]
- CNTFR (118629675): ciliary neurotrophic factor receptor subunit alpha isoform X1 [K05059]
- IL33 (118629705): interleukin-33 isoform X1 [K12967]
- 118629845: interferon omega-2-like [K05440]
- 118629850: interferon alpha-14-like [K05414]
- 118629890: interferon omega-2-like [K05440]
- 118629891: interferon omega-2-like [K05440]
- 118630036: C-C motif chemokine 27 [K16598]
- 118630085: C-C motif chemokine 21-like [K16062]
- CCL19 (118630091): C-C motif chemokine 19 [K05512]
- TNFSF15 (118630111): tumor necrosis factor ligand superfamily member 15 [K05478]
- CCL27 (118630231): LOW QUALITY PROTEIN: C-C motif chemokine 27 [K16598]
- IFNK (118630282): interferon kappa [K05441]
- IL1B (118630740): interleukin-1 beta [K04519]
- IL1RN (118630751): interleukin-1 receptor antagonist protein isoform X1 [K05481]
- PPBP (118630872): platelet basic protein [K10029]
- 118630882: platelet factor 4 [K05407]
- IL1A (118630999): interleukin-1 alpha [K04383]
- IL18RAP (118631024): LOW QUALITY PROTEIN: interleukin-18 receptor accessory protein [K05174]
- IL1R1 (118631025): interleukin-1 receptor type 1 [K04386]
- IL33R (118631026): interleukin-1 receptor-like 1 isoform X1 [K05171]
- IL18R1 (118631027): interleukin-18 receptor 1 isoform X1 [K05173]
- IL1R2 (118631028): interleukin-1 receptor type 2 [K04387]
- IL36R (118631029): interleukin-1 receptor-like 2 [K05172]
- 118631045: interleukin 36 beta [K05486]
- BMP10 (118631059): bone morphogenetic protein 10 [K22670]
- IL36RN (118631167): interleukin-36 receptor antagonist protein [K05483]
- IL37 (118631238): interleukin-37 [K05485]
- IL38 (118631241): interleukin-1 family member 10 [K05488]
- GDF7 (118631256): growth/differentiation factor 7 [K20013]
- BMPR1B (118631469): bone morphogenetic protein receptor type-1B [K13578; EC 2.7.11.30]
- TNFRSF11B (118631473): tumor necrosis factor receptor superfamily member 11B [K05148]
- IL7 (118631690): interleukin-7 isoform X1 [K05431]
- GDF6 (118631815): growth/differentiation factor 6 [K20012]
- IL2RA (118632297): interleukin-2 receptor subunit alpha [K05068]
- BMPR1A (118632361): bone morphogenetic protein receptor type-1A [K04673; EC 2.7.11.30]
- CXCL12 (118632498): stromal cell-derived factor 1 [K10031]
- FAS (118632575): tumor necrosis factor receptor superfamily member 6 [K04390]
- GDF10 (118632759): growth/differentiation factor 10 [K22674]
- GDF2 (118632762): growth/differentiation factor 2 [K05503]
- NODAL (118632793): nodal homolog [K04666]
- XCR1 (118632885): chemokine XC receptor 1 [K04193]
- IL5RA (118633070): interleukin-5 receptor subunit alpha [K05067]
- CXCR6 (118633080): C-X-C chemokine receptor type 6 [K04191]
- ACVR2B (118633239): activin receptor type-2B [K13596; EC 2.7.11.30]
- IL17RC (118633242): interleukin-17 receptor C isoform X1 [K05166]
- BMP4 (118633302): bone morphogenetic protein 4 isoform X1 [K04662]
- TGFBR2 (118633307): TGF-beta receptor type-2 [K04388; EC 2.7.11.30]
- IL17RB (118633317): interleukin-17 receptor B isoform X1 [K05165]
- ACKR4 (118633322): atypical chemokine receptor 4 [K04186]
- 118633347: C-C chemokine receptor type 3-like [K04178]
- IL20RB (118633348): LOW QUALITY PROTEIN: interleukin-20 receptor subunit beta [K05137]
- 118633353: C-C chemokine receptor type 1-like [K04176]
- TGFB3 (118633354): transforming growth factor beta-3 proprotein [K13377]
- IL17RE (118633367): LOW QUALITY PROTEIN: interleukin-17 receptor E [K05168]
- CCR4 (118633375): C-C chemokine receptor type 4 [K04179]
- CCR2 (118633395): C-C chemokine receptor type 2 [K04177]
- 118633424: C-C chemokine receptor type 5-like [K04180]
- CCR9 (118633434): C-C chemokine receptor type 9 [K04184]
- CCR8 (118633459): C-C chemokine receptor type 8 [K04183]
- CX3CR1 (118633603): CX3C chemokine receptor 1 [K04192]
- CCL1 (118633759): C-C motif chemokine 1 [K05514]
- 118634313: C-C motif chemokine 15/23 [K05511]
- 118634314: C-C motif chemokine 3 [K05408]
- 118634315: C-C motif chemokine 14 [K21092]
- 118634340: somatotropin [K05438]
- 118634379: C-C motif chemokine 4 [K12964]
- CCL5 (118634388): C-C motif chemokine 5 [K12499]
- CCR7 (118634399): C-C chemokine receptor type 7 [K04182]
- 118634427: C-C motif chemokine 3 [K05408]
- 118634535: C-C motif chemokine 4-like [K12964]
- NGFR (118634578): tumor necrosis factor receptor superfamily member 16 [K02583]
- 118634634: C-C motif chemokine 2-like [K14624]
- 118634641: C-C motif chemokine 11 [K16597]
- CXCL16 (118634667): C-X-C motif chemokine 16 [K10035]
- TNFSF12 (118634674): tumor necrosis factor ligand superfamily member 12 [K05474]
- TNFSF13 (118634675): tumor necrosis factor ligand superfamily member 13 [K05475]
- CCR10 (118634688): C-C chemokine receptor type 10 [K04185]
- CSF3 (118634776): LOW QUALITY PROTEIN: granulocyte colony-stimulating factor [K05423]
- 118634834: C-C motif chemokine 8 [K16596]
- 118634851: C-C motif chemokine 13-like [K16595]
- 118634927: C-C motif chemokine 15/23 [K05511]
- CRLF2 (118635573): cytokine receptor-like factor 2 [K05078]
- IL13RA1 (118635677): interleukin-13 receptor subunit alpha-1 [K05076]
- EDA (118635885): ectodysplasin-A isoform X1 [K05480]
- IL2RG (118635917): cytokine receptor common subunit gamma [K05070]
- IL13RA2 (118636188): interleukin-13 receptor subunit alpha-2 [K05077]
- 118636238: granulocyte-macrophage colony-stimulating factor receptor subunit alpha-like [K05066]
- CSF2RA (118636251): granulocyte-macrophage colony-stimulating factor receptor subunit alpha isoform X1 [K05066]
- 118636257: interleukin-8-like [K10030]
- EDA2R (118636285): tumor necrosis factor receptor superfamily member 27 isoform X1 [K05163]
- CD40LG (118636408): CD40 ligand [K03161]
- CXCR3 (118636502): C-X-C chemokine receptor type 3 [K04188]
- BMP15 (118636516): bone morphogenetic protein 15 [K05498]
- IL3RA (118636573): interleukin-3 receptor subunit alpha [K04737]
- TNFSF4 (118637006): tumor necrosis factor ligand superfamily member 4 [K05469]
- TNFSF18 (118637007): tumor necrosis factor ligand superfamily member 18 [K05479]
- IL6R (118637082): interleukin-6 receptor subunit alpha isoform X1 [K05055]
- CSF1 (118637506): macrophage colony-stimulating factor 1 isoform X1 [K05453]
- IL10 (118637558): interleukin-10 [K05443]
- NGF (118637713): beta-nerve growth factor [K02582]
- IL20 (118637737): interleukin-20 [K22667]
- IL24 (118637738): interleukin-24 [K22668]
- FASLG (118637768): tumor necrosis factor ligand superfamily member 6 [K04389]
- 118637888: C motif chemokine [K05507]
- IL19 (118637919): interleukin-19 [K05444]
- BMP3 (118637967): bone morphogenetic protein 3 [K05496]
- TGFB1 (118638486): transforming growth factor beta-1 proprotein [K13375]
- 118638902: interferon lambda-3-like [K22669]
- 118638906: interferon lambda-3-like [K22669]
- 118638907: interferon lambda-3-like [K22669]
- IL17C (118638978): interleukin-17C [K05491]
- CX3CL1 (118639024): fractalkine [K05508]
- IL34 (118639117): interleukin-34 [K22633]
- CXCL17 (118639378): C-X-C motif chemokine 17 [K22627]
- IL11 (118639458): interleukin-11 [K05417]
- 118639483: interferon lambda-1-like [K05447]
- CCL17 (118639602): C-C motif chemokine 17 [K21083]
- CCL22 (118639603): C-C motif chemokine 22 [K21095]
- LIF (118639768): leukemia inhibitory factor isoform X1 [K05419]
- OSM (118640106): oncostatin-M isoform X1 [K05418]
- TGFB2 (118640680): transforming growth factor beta-2 proprotein isoform X1 [K13376]
- IL16 (118641016): pro-interleukin-16 [K22628]
- TNFRSF13B (118641318): tumor necrosis factor receptor superfamily member 13B [K05150]
- IL31RA (118641523): interleukin-31 receptor subunit alpha [K22630]
- 118641533: interleukin-4 receptor subunit alpha-like [K05071]
- CCL28 (118641536): LOW QUALITY PROTEIN: C-C motif chemokine 28 [K05513]
- OSMR (118641557): oncostatin-M-specific receptor subunit beta [K05057]
- 118641654: interleukin-4 receptor subunit alpha-like [K05071]
- IL7R (118641726): interleukin-7 receptor subunit alpha isoform X1 [K05072]
- IL32 (118641835): interleukin-32 [K22632]
- IL21R (118641932): interleukin-21 receptor [K05075]
- LIFR (118641934): leukemia inhibitory factor receptor [K05058]
- TSLP (118642055): thymic stromal lymphopoietin [K05436]
- CCL24 (118642108): C-C motif chemokine 24 [K21097]
- 118642166: LOW QUALITY PROTEIN: interleukin-9 receptor-like [K05073]
- IL27 (118642332): interleukin-27 subunit alpha [K22629]
- IL6ST (118642413): interleukin-6 receptor subunit beta [K05060]
- TNFRSF17 (118642526): LOW QUALITY PROTEIN: tumor necrosis factor receptor superfamily member 17 [K05153]
- CTF1 (118642568): cardiotrophin-1 isoform X1 [K05422]
- TNFRSF12A (118642601): tumor necrosis factor receptor superfamily member 12A [K05149]
- GHR (118642611): growth hormone receptor [K05080]
- PRLR (118642673): prolactin receptor [K05081]
- CCL26 (118642760): C-C motif chemokine 26 [K21096]
- CXCL13 (118642807): C-X-C motif chemokine 13 [K10032]
- EPO (118642813): erythropoietin [K05437]
- 118643206: growth-regulated protein homolog [K05505]
- 118643274: growth-regulated protein homolog gamma-like [K05505]
- TNFRSF18 (118643374): tumor necrosis factor receptor superfamily member 18 [K05154]
- 118643384: tumor necrosis factor receptor superfamily member 14-like [K05152]
- TNFRSF4 (118643426): tumor necrosis factor receptor superfamily member 4 isoform X1 [K05142]
- CXCL8 (118643469): interleukin-8 [K10030]
- IL5 (118643573): interleukin-5 [K05428]
- IL9 (118643740): interleukin-9 [K05432]
- CCL25 (118643791): C-C motif chemokine 25 [K13072]
- 118643808: LOW QUALITY PROTEIN: tumor necrosis factor receptor superfamily member 10B-like [K04722]
- IL12RB1 (118643823): interleukin-12 receptor subunit beta-1 [K05063]
- CD70 (118643887): CD70 antigen [K05470]
- TNFSF9 (118643889): tumor necrosis factor ligand superfamily member 9 [K05472]
- IL2 (118643998): interleukin-2 [K05429]

Name of this pathway: Cytokine-cytokine receptor interaction - Molossus molossus (Pallas's mastiff bat)
KEGG pathway mmf04060
Class: Environmental Information Processing > Signaling molecules and interaction

Cytokines are soluble extracellular proteins or glycoproteins that are crucial intercellular regulators and mobilizers of cells engaged in innate as well as adaptive inflammatory host defenses, cell growth, differentiation, cell death, angiogenesis, and development and repair processes aimed at the restoration of homeostasis. Cytokines are released by various cells in the body, usually in response to an activating stimulus, and they induce responses through binding to specific receptors on the cell surface of target cells. Cytokines can be grouped by structure into different families and their receptors can likewise be grouped.
